# External stimuli response > virus > tobamovirus multiplication

Organism: Zostera marina
Source: MapMan bin assignment (PLAZA 5.0)

External stimuli response > virus > tobamovirus multiplication > replication host factor (TOM1) (4):
- Zosma01g26760
- Zosma01g29610
- Zosma03g28180
- Zosma03g32120

External stimuli response > virus > tobamovirus multiplication > replication host factor (TOM2B) (1):
Zosma04g17180

External stimuli response > virus > tobamovirus multiplication > small GTPase (ARL8) (3):
Zosma01g09870 Zosma05g24520 Zosma06g10880

Identifier: 26.11.2
Parent bin: External stimuli response > virus
Child terms with annotated genes: External stimuli response > virus > tobamovirus multiplication > replication host factor (TOM1) (4); External stimuli response > virus > tobamovirus multiplication > replication host factor (TOM2B) (1); External stimuli response > virus > tobamovirus multiplication > small GTPase (ARL8) (3)
